L-methionine biosynthesis via de novo pathway in Shimia haliotis

Class: Amino-acid biosynthesis. Proteins placed by automatic annotation (unreviewed entries).

Sub-pathway: L-homocysteine from O-succinyl-L-homoserine
Step 1 of 1. Genes: metZ (SAMN04488036_102365, A0A1I4CQ96)
  O-succinyl-L-homoserine + hydrogen sulfide = L-homocysteine + succinate [RHEA:27826]

Sub-pathway: L-homoserine from L-aspartate
Step 1 of 3: aspartate kinase (EC 2.7.2.4). Genes: SAMN04488036_101164 (A0A1I4A4Q5)
  L-aspartate + ATP = 4-phospho-L-aspartate + ADP [RHEA:23776]
Step 2 of 3: aspartate-semialdehyde dehydrogenase (EC 1.2.1.11). Genes: asd (SAMN04488036_109123, A0A1I4GRH1)
  L-aspartate 4-semialdehyde + phosphate + NADP(+) = 4-phospho-L-aspartate + NADPH + H(+) [RHEA:24284]

Sub-pathway: O-acetyl-L-homoserine from L-homoserine
Step 1 of 1: homoserine O-acetyltransferase (EC 2.3.1.31). Genes: metAA (SAMN04488036_101848, A0A1I4B695)
  L-homoserine + acetyl-CoA = O-acetyl-L-homoserine + CoA [RHEA:13701]

Not placed at a step:
Other members. Genes: SAMN04488036_10530 (A0A1I4EW74)
